Protein homeostasis > proteolysis > metallopeptidase activities > FtsH endopeptidase activities > FtsH mitochondrial protease complexes > m-AAA protease heterodimers > component Fts3/10
Glycine max, MapMan bin assignment (MapMan store resource 533)

Identifier: 19.4.5.8.1.2.1
Parent bin: Protein homeostasis > proteolysis > metallopeptidase activities > FtsH endopeptidase activities > FtsH mitochondrial protease complexes > m-AAA protease heterodimers

Genes assigned to this bin (3):
- LOC100807188 (ATP-dependent zinc metalloprotease FTSH 10, mitochondrial)
- LOC100806468 (ATP-dependent zinc metalloprotease FTSH 10, mitochondrial)
- LOC100806656 (ATP-dependent zinc metalloprotease FTSH 10, mitochondrial)
